Organism: Setaria italica
Source: MapMan bin assignment (PLAZA 5.0)

Genes assigned to this bin (1):
- Seita.9G525700

MapMan bin: Photosynthesis > calvin cycle > phosphopentose epimerase
Identifier: 1.2.10
Parent bin: Photosynthesis > calvin cycle
